Organism: Sphingobacterium zhuxiongii. Proteins placed by automatic annotation (unreviewed entries).

Member: thymidylate synthase (EC 2.1.1.45). Genes: thyA (GFH32_12995, A0A5Q0QCE3)
  dUMP + (6R)-5,10-methylene-5,6,7,8-tetrahydrofolate = 7,8-dihydrofolate + dTMP [RHEA:12104]

Pathway: dTTP biosynthesis (pyrimidine metabolism) in Sphingobacterium zhuxiongii.
